Butanoate metabolism in Natranaerobius thermophilus JW/NM-WN-LF

Class: Lipid metabolism. Proteins placed by automatic annotation (unreviewed entries).

Other members. Genes: Nther_1876 (B2A631)
